One subsystem of Nitrospiraceae bacterium isolate NOB01 (Dengtongchu/Genome-metabolic-model), a genome-scale metabolic model of Nitrospiraceae bacterium: 4 reactions.
The model file names no subsystems; reactions are grouped by the subsystem or pathway that their identifiers have in BiGG, VMH, KEGG or MetaCyc, so a group may be only a fragment of its pathway.

1. GDP mannose 6 dehydrogenase
   GDP-D-mannose + H2O + 2 NAD+ => GDP D mannuronate + 3 H+ + 2 NADH  (cytosol)

2. Prealginate biosynthesis from KT2440
   5 GDP D mannuronate [cytosol] + H2O [cytosol] => 5 GDP [cytosol] + 5 H+ [periplasm] + Prealginate KT2440 beta 1 4 linked copolymers of beta D mannuronic acid 5 units [periplasm]

3. Alginate lyase
   4 H2O + Prealginate KT2440 beta 1 4 linked copolymers of beta D mannuronic acid 5 units => 5 D Mannuronate  (periplasm)

Boundary reactions, periplasm, leaves the system: D Mannuronate.

Subsystem: Alginate biosynthesis